Pathway: O-Antigen nucleotide sugar biosynthesis - Athene noctua (little owl)
KEGG pathway anoc00541
Organism: Athene noctua (little owl) (Eukaryotes > Animals > Birds > Strigiformes)
Genes are placed on KEGG's reference pathway by orthology. The organism may not use every step.
Only part of this genome's gene assignments is listed here.
Class: Metabolism > Glycan biosynthesis and metabolism

CMP-Neu5Ac/Neu5Gc biosynthesis, animals, UDP-GlcNAc => CMP-Neu5Ac => CMP-Neu5Gc (module M00955, complete in this genome)
Step 1: UDP-N-acetyl-alpha-D-glucosamine => N-Acetyl-D-mannosamine. UDP-N-acetyl-alpha-D-glucosamine + H2O <=> N-Acetyl-D-mannosamine + UDP (R00414, EC 3.2.1.183). Catalysed by bifunctional UDP-N-acetylglucosamine 2-epimerase / N-acetylmannosamine kinase: GNE (141973464).
Step 2: N-Acetyl-D-mannosamine => N-Acetyl-D-mannosamine 6-phosphate. ATP + N-Acetyl-D-mannosamine <=> ADP + N-Acetyl-D-mannosamine 6-phosphate (R02705, EC 2.7.1.60). Catalysed by bifunctional UDP-N-acetylglucosamine 2-epimerase / N-acetylmannosamine kinase: GNE.
Step 3: N-Acetyl-D-mannosamine 6-phosphate <=> N-Acetylneuraminate 9-phosphate. N-Acetylneuraminate 9-phosphate + Orthophosphate <=> N-Acetyl-D-mannosamine 6-phosphate + Phosphoenolpyruvate + H2O (R04435, EC 2.5.1.56, 2.5.1.57). Catalysed by sialic acid synthase: NANS (141973163).
Step 4: N-Acetylneuraminate 9-phosphate => N-Acetylneuraminate. N-Acetylneuraminate 9-phosphate + H2O <=> N-Acetylneuraminate + Orthophosphate (R01805, EC 3.1.3.29). Catalysed by N-acylneuraminate-9-phosphatase: NANP (141956376).
Step 5: N-Acetylneuraminate <=> CMP-N-acetylneuraminate. CTP + N-Acetylneuraminate <=> Diphosphate + CMP-N-acetylneuraminate (R01117, EC 2.7.7.43). Catalysed by N-acylneuraminate/3-deoxy-D-glycero-D-galacto-nononate cytidylyltransferase: CMAS (141959024).
Step 6: CMP-N-acetylneuraminate => CMP-N-glycoloylneuraminate. Reaction R01115.

GDP-L-Fuc biosynthesis, GDP-Man => GDP-L-Fuc (module M01016, complete in this genome)
Step 1: GDP-mannose => GDP-4-dehydro-6-deoxy-D-mannose. GDP-mannose <=> GDP-4-dehydro-6-deoxy-D-mannose + H2O (R00888, EC 4.2.1.47). Catalysed by GDPmannose 4,6-dehydratase: GMDS (141957686).
Step 2: GDP-4-dehydro-6-deoxy-D-mannose => GDP-L-fucose. GDP-L-fucose + NADP+ <=> GDP-4-dehydro-6-deoxy-D-mannose + NADPH + H+ (R05692, EC 1.1.1.271). Catalysed by GDP-L-fucose synthase: GFUS (141956748).

Further reactions
- UDP-glucose => UDP-glucuronate. UDP-glucose + H2O + 2 NAD+ <=> UDP-glucuronate + 2 NADH + 2 H+ (R00286, EC 1.1.1.22). Catalysed by UDPglucose 6-dehydrogenase: UGDH (141959614).
- dTDP-glucose => dTDP-4-oxo-6-deoxy-D-glucose. dTDP-glucose <=> dTDP-4-oxo-6-deoxy-D-glucose + H2O (R06513, EC 4.2.1.46). Catalysed by dTDP-glucose 4,6-dehydratase: TGDS (141962869).
- D-Mannose 6-phosphate => 3-Deoxy-D-glycero-D-galacto-non-2-ulopyranosonate 9-phosphate. Phosphoenolpyruvate + D-Mannose 6-phosphate + H2O <=> 3-Deoxy-D-glycero-D-galacto-non-2-ulopyranosonate 9-phosphate + Orthophosphate (R11439, EC 2.5.1.132). Catalysed by sialic acid synthase: NANS.
- 3-Deoxy-D-glycero-D-galacto-non-2-ulopyranosonate => CMP-3-deoxy-D-glycero-D-galacto-non-2-ulopyranosonate. CTP + 3-Deoxy-D-glycero-D-galacto-non-2-ulopyranosonate <=> Diphosphate + CMP-3-deoxy-D-glycero-D-galacto-non-2-ulopyranosonate (R11441, EC 2.7.7.92). Catalysed by N-acylneuraminate/3-deoxy-D-glycero-D-galacto-nononate cytidylyltransferase: CMAS.
- D-Mannose 1-phosphate <=> GDP-mannose. GTP + D-Mannose 1-phosphate <=> Diphosphate + GDP-mannose (R00885, EC 2.7.7.13). Catalysed by mannose-1-phosphate guanylyltransferase: GMPPB (141964073).
- N-Glycoloyl-neuraminate <=> CMP-N-glycoloylneuraminate. CTP + N-Glycoloyl-neuraminate <=> Diphosphate + CMP-N-glycoloylneuraminate (R04215, EC 2.7.7.43). Catalysed by N-acylneuraminate/3-deoxy-D-glycero-D-galacto-nononate cytidylyltransferase: CMAS.
- Ferricytochrome b5 => Ferrocytochrome b5. NADH + 2 Ferricytochrome b5 <=> NAD+ + 2 Ferrocytochrome b5 + H+ (R00100, EC 1.6.2.2). Catalysed by cytochrome-b5 reductase: CYB5R4 (141956041), CYB5R3 (141958808), CYB5R5 (141960542), CYB5R2 (141965878).
- N-Acetylneuraminate => N-Acetyl-D-mannosamine. N-Acetylneuraminate <=> N-Acetyl-D-mannosamine + Pyruvate (R01811, EC 4.1.3.3). Catalysed by N-acetylneuraminate lyase: NPL (141960846).
- D-Glucose 1-phosphate <=> UDP-glucose. UTP + D-Glucose 1-phosphate <=> Diphosphate + UDP-glucose (R00289, EC 2.7.7.9). Catalysed by UTP--glucose-1-phosphate uridylyltransferase: UGP2 (141969118).
- N-Acetyl-alpha-D-glucosamine 1-phosphate => UDP-N-acetyl-alpha-D-glucosamine. UTP + N-Acetyl-alpha-D-glucosamine 1-phosphate <=> Diphosphate + UDP-N-acetyl-alpha-D-glucosamine (R00416, EC 2.7.7.23). Catalysed by UDP-N-acetylglucosamine/UDP-N-acetylgalactosamine diphosphorylase: UAP1 (141960770), UAP1L1 (141968792).

Modules complete in this genome
- CMP-Neu5Ac/Neu5Gc biosynthesis, animals, UDP-GlcNAc => CMP-Neu5Ac => CMP-Neu5Gc (M00955)
- GDP-L-Fuc biosynthesis, GDP-Man => GDP-L-Fuc (M01016)
